superpathway of adenosine nucleotides de novo biosynthesis I

Organism: Volvox carteri
Source: VcarteriCyc enzyme list, placed on PMN pathways by enzyme name (computationally predicted pathway/genome database)

Identifier: PWY-7229
Pathway class: Purine Nucleotide De Novo Biosynthesis
Sub-pathways: adenosine ribonucleotides de novo biosynthesis
Linked pathways: L-aspartate -> L-aspartate biosynthesis; IMP -> Inosine-5'-phosphate Biosynthesis
Evidence in the reference record: computational

Summary (from the reference record of this pathway):
The first purine nucleotide that is synthesized de novo is IMP (IMP). IMP is converted to adenylo-succinate by the enzyme adenylosuccinate synthetase, and the latter is converted to the first adenosine nucleotide, AMP (AMP), by the action of adenylosuccinate lyase. AMP is phosphorylated to ADP and subsequently to ATP. While the first phosphorylation is catalyzed by the dedicated enzyme adenylate kinase, reactions that convert ADP to ATP are numerous and found in multiple pathways, including fueling pathways such as anaerobic respiration, TCA-aerobic respiration, fermentation, and glycolysis. However, a major source for this conversion is the ATP synthase complex, which is membrane bound and utilizes the proton gradient across membranes to phosphorylate ADP. This is the reaction depicted in this pathway. ADP can also be converted to the deoxy form dADP (dADP) by the enzyme nucleoside diphosphate reductase. Once formed, dADP can be phosphorylated into the DNA building block dATP by the broad substrate range enzyme nucleoside diphosphate kinase. In bacterial systems genetic studies indicate that the majority of de novo purine biosynthetic genes are unlinked but may act as a single unit of regulation controlled by the `purR' repressor protein [PMID 2404765].

Steps:
[adenosine ribonucleotides de novo biosynthesis]
1. L-aspartate + IMP + GTP => adenylosuccinate + phosphate + GDP + 2 H+ (EC 6.3.4.4; ADENYLOSUCCINATE-SYNTHASE-RXN)
   enzyme: adenylosuccinate synthetase, encoded by Vocar.0006s0094
2. adenylosuccinate => AMP + fumarate (EC 4.3.2.2; AMPSYN-RXN)
   enzyme: adenylosuccinate lyase, encoded by Vocar.0028s0098
3. ATP + AMP <=> 2 ADP (EC 2.7.4.3; ADENYL-KIN-RXN)
   enzyme: adenylate kinase, encoded by Vocar.0053s0013, Vocar.0045s0064, Vocar.0001s1082, Vocar.0003s0147, Vocar.0031s0024, Vocar.0001s0931, Vocar.0031s0061, Vocar.0004s0470, Vocar.0077s0005
[adenosine deoxyribonucleotides de novo biosynthesis I]
4. ADP + a reduced thioredoxin => dADP + an oxidized thioredoxin + H2O (EC 1.17.4.1; ADPREDUCT-RXN)
5. ATP + dADP => ADP + dATP (EC 2.7.4.6; DADPKIN-RXN)
   no enzyme is linked to this step in the database

Genes (11): Vocar.0006s0094, Vocar.0028s0098, Vocar.0053s0013, Vocar.0045s0064, Vocar.0001s1082, Vocar.0003s0147, Vocar.0031s0024, Vocar.0001s0931, Vocar.0031s0061, Vocar.0004s0470, Vocar.0077s0005
